MapMan bin: Amino acid metabolism > biosynthesis > shikimate family > phenylalanine and tyrosine > chorismate mutase
Species: Asparagus officinalis
Database: MapMan bin assignment (PLAZA 5.0)
Identifier: 4.1.5.2.1
Parent bin: Amino acid metabolism > biosynthesis > shikimate family > phenylalanine and tyrosine

Genes assigned to this bin (4):
evm.TU.AsparagusV1_05.3379.V1.1, evm.TU.AsparagusV1_05.1756.V1.1, evm.TU.AsparagusV1_06.1533.V1.1, evm.TU.AsparagusV1_08.1790.V1.1
